Pathway: Renin-angiotensin system - Myotis brandtii (Brandt's bat)
KEGG pathway myb04614
Organism: Myotis brandtii (Brandt's bat) (Eukaryotes > Animals > Mammals > Chiroptera)
Projected from a reference pathway through KEGG orthologs, so not all of it need apply to this organism.
Class: Organismal Systems > Endocrine system

## Interactions and regulation (reference wiring, genes placed by orthology)
- Key: -> activation, -| inhibition, => induced expression, =| repressed expression, --- binding, -+- dissociation, ..> indirect effect, -/- lost interaction, ... state change.
- Angiotensin (1-7) -> MAS1
- Alamandine -> MRGPRD
- REN -> IQCG/ATP6AP2
- Angiotensin II -> AGTR2; AGTR1
- Angiotensin A -> AGTR2; AGTR1
- Angiotensin IV -> LNPEP
- Angiotensin III -> AGTR2; AGTR1

## Genes
- LNPEP (102260924): leucyl and cystinyl aminopeptidase [K01257; EC 3.4.11.3]
- ACE (102243978): angiotensin I converting enzyme [K01283; EC 3.4.15.1]
- PRCP (102240105): prolylcarboxypeptidase [K01285; EC 3.4.16.2]
- 102253470: cathepsin G-like [K01319; EC 3.4.21.20]
- 102253776: cathepsin G-like [K01319; EC 3.4.21.20]
- PREP (102250002): prolyl endopeptidase [K01322; EC 3.4.21.26]
- KLK1 (102251175): kallikrein 1 [K01325; EC 3.4.21.35]
- CMA1 (102252573): chymase [K01329; EC 3.4.21.39]
- 102252869: mast cell protease 4-like [K01329; EC 3.4.21.39]
- REN (102262750): renin [K01380; EC 3.4.23.15]
- MME (102259140): membrane metalloendopeptidase [K01389; EC 3.4.24.11]
- THOP1 (102262534): thimet oligopeptidase 1 [K01392; EC 3.4.24.15]
- NLN (102262119): neurolysin [K01393; EC 3.4.24.16]
- AGTR1 (102245101): angiotensin II receptor type 1 [K04166]
- AGTR2 (102260858): angiotensin II receptor type 2 [K04167]
- MAS1 (102259728): proto-oncogene Mas [K04303]
- MRGPRD (102248714): Mas-related G protein-coupled receptor member D [K08392]
- CPA3 (102244500): carboxypeptidase A3 [K08780; EC 3.4.17.1]
- ACE2 (102259026): angiotensin I converting enzyme 2 [K09708; EC 3.4.17.23]
- AGT (102262829): angiotensinogen [K09821]
- ANPEP (102239807): alanyl aminopeptidase, membrane [K11140; EC 3.4.11.2]
- ENPEP (102263635): glutamyl aminopeptidase [K11141; EC 3.4.11.7]
- CTSA (102259776): cathepsin A [K13289; EC 3.4.16.5]
- IQCG (102240245): renin receptor [K19514]
- ATP6AP2 (102263772): renin receptor [K19514]
